Pathway: RNA polymerase - Actomonas aquatica
KEGG pathway aaqw03020
Organism: Actomonas aquatica (Prokaryotes > Bacteria > Verrucomicrobiota > Actomonas)
Derived from the reference map by orthology, which does not show that the pathway is active here.
Only part of this genome's gene assignments is listed here.
Class: Genetic Information Processing > Transcription

[Genes]
* rpoB (K1X11_009685): DNA-directed RNA polymerase subunit beta [K03043; EC 2.7.7.6]
* rpoC (K1X11_009680): DNA-directed RNA polymerase subunit beta' [K03046; EC 2.7.7.6]
